# Nova2
Organism: Rattus norvegicus (translated from human by orthology)
Identifier: F1M4H5

Regulation collected from pathway and interaction resources:
- Camk4 (Calcium/calmodulin-dependent protein kinase type IV) activates Nova2 [PhosphoSite, SIGNOR, iPTMnet; PMID 32492405]